Riboflavin biosynthesis in Silvibacterium dinghuense

Class: Cofactor biosynthesis. Proteins placed by automatic annotation (unreviewed entries).

Sub-pathway: 2-hydroxy-3-oxobutyl phosphate from D-ribulose 5-phosphate
Step 1 of 1: 3,4-dihydroxy-2-butanone-4-phosphate synthase (EC 4.1.99.12). Genes: ribB (ESZ00_11720, A0A4Q1SEA3)
  D-ribulose 5-phosphate = (2S)-2-hydroxy-3-oxobutyl phosphate + formate + H(+) [RHEA:18457]

Sub-pathway: 5-amino-6-(D-ribitylamino)uracil from GTP
Step 1 of 4: GTP cyclohydrolase II (EC 3.5.4.25). Genes: ribA (ESZ00_11530, A0A4Q1SDQ6)
  GTP + 4 H2O = 2,5-diamino-6-hydroxy-4-(5-phosphoribosylamino)-pyrimidine + formate + 2 phosphate + 3 H(+) [RHEA:23704]
Step 2 of 4: diaminohydroxyphosphoribosylaminopyrimidine deaminase (EC 3.5.4.26); 5-amino-6-(5-phosphoribosylamino)uracil reductase (EC 1.1.1.193). Genes: ribD (ESZ00_15360, A0A4Q1SCG5)
  2,5-diamino-6-hydroxy-4-(5-phosphoribosylamino)-pyrimidine + H2O + H(+) = 5-amino-6-(5-phospho-D-ribosylamino)uracil + NH4(+) [RHEA:21868]
  5-amino-6-(5-phospho-D-ribitylamino)uracil + NADP(+) = 5-amino-6-(5-phospho-D-ribosylamino)uracil + NADPH + H(+) [RHEA:17845]

Sub-pathway: riboflavin from 2-hydroxy-3-oxobutyl phosphate and 5-amino-6-(D-ribitylamino)uracil
Step 1 of 2: 6,7-dimethyl-8-ribityllumazine synthase (EC 2.5.1.78). Genes: ribH (ESZ00_03765, A0A4Q1SI30)
  (2S)-2-hydroxy-3-oxobutyl phosphate + 5-amino-6-(D-ribitylamino)uracil = 6,7-dimethyl-8-(1-D-ribityl)lumazine + phosphate + 2 H2O + H(+) [RHEA:26152]
